Glycine and Serine Metabolism in Amycolatopsis japonica MG417 CF17
Subsystem of EMBL GEMs Amycolatopsis japonica MG417 CF17, a genome-scale metabolic model of Amycolatopsis japonica MG417 CF17. It holds 10 reactions and 18 genes.
The model file names no subsystems; reactions are grouped by the subsystem or pathway that their identifiers have in BiGG, VMH, KEGG or MetaCyc, so a group may be only a fragment of its pathway.

1. D-serine dehydrogenase (DSERDHr)
   Nicotinamide adenine dinucleotide phosphate + D-Serine ⇌ 2-Aminomalonate semialdehyde + H+ + Nicotinamide adenine dinucleotide phosphate - reduced  (cytosol)
   Genes: AJAP_RS29965

2. L-serine dehydrogenase (LSERDHr), EC 1.1.1.276
   Nicotinamide adenine dinucleotide phosphate + L-Serine ⇌ 2-Aminomalonate semialdehyde + H+ + Nicotinamide adenine dinucleotide phosphate - reduced  (cytosol)
   Genes: AJAP_RS29965 or AJAP_RS31845

3. Glycerate kinase (GLYCK2), EC 2.7.1.31
   ATP + (R)-Glycerate → D-Glycerate 2-phosphate + ADP + H+  (cytosol)
   Genes: AJAP_RS30735

4. Phosphoglycerate dehydrogenase (PGCD), EC 1.1.1.95
   3-Phospho-D-glycerate + Nicotinamide adenine dinucleotide → 3-Phosphohydroxypyruvate + H+ + Nicotinamide adenine dinucleotide - reduced  (cytosol)
   Genes: serA or AJAP_RS24920 or AJAP_RS38445

5. Phosphoserine transaminase (PSERT), EC 2.6.1.52
   3-Phosphohydroxypyruvate + L-Glutamate → 2-Oxoglutarate + O-Phospho-L-serine  (cytosol)
   Genes: serC

6. Phosphoserine phosphatase (L-serine) (PSP_L), EC 3.1.3.3
   H2O + O-Phospho-L-serine → Phosphate + L-Serine  (cytosol)
   Genes: serB or AJAP_RS36765

7. Glycine hydroxymethyltransferase, reversible (GHMT2r), EC 2.1.2.1
   L-Serine + 5,6,7,8-Tetrahydrofolate ⇌ Glycine + H2O + 5,10-Methylenetetrahydrofolate  (cytosol)
   Genes: AJAP_RS38810 or glyA

8. Glycine C-acetyltransferase (GLYAT), EC 2.3.1.37
   Acetyl-CoA + Glycine ⇌ L-2-Amino-3-oxobutanoate + Coenzyme A  (cytosol)
   Genes: AJAP_RS14715

9. L-serine deaminase (SERD_L), EC 4.3.1.19
   L-Serine → Ammonium + Pyruvate  (cytosol)
   Genes: AJAP_RS02150 or AJAP_RS09035 or AJAP_RS09290 or AJAP_RS19035 or AJAP_RS22520

10. L-threonine dehydrogenase (THRD), EC 1.1.1.103
   Nicotinamide adenine dinucleotide + L-Threonine → L-2-Amino-3-oxobutanoate + H+ + Nicotinamide adenine dinucleotide - reduced  (cytosol)
   Genes: tdh

Genes: AJAP_RS29965, AJAP_RS38810, glyA, AJAP_RS14715, AJAP_RS30735, AJAP_RS31845, serA, AJAP_RS24920, AJAP_RS38445, serC, serB, AJAP_RS36765, AJAP_RS02150, AJAP_RS09035, AJAP_RS09290, AJAP_RS19035, AJAP_RS22520, tdh